G1/S transition

Organism: Papaver somniferum
Source: Plant Reactome R-PSO-9640887

Inferred computationally, by protein orthology, from the curated rice pathway; names of forms and residue numbers follow that pathway's proteins.

Parent pathway: Mitosis
Sub-pathways:
- Assembly of pre-replication complex (followed by: Activation of pre-replication complex)
- Activation of pre-replication complex

Steps in order:

Reaction 1: Activation of E2F:DP complex
Inputs: DP:E2F:RBR
Outputs: DP:E2F + Homologues of Phospho-RBR1
Location: nucleoplasm
Enzyme or catalyst: Phospho-CDKA:CycD, cyclin-dependent protein serine/threonine kinase activity (EC 2.7.11.22)
Where:
  DP:E2F:RBR = complex of Homologues of DP transcription factor, Homologues of E2F1, Homologues of RBR1
  Homologues of DP transcription factor = any of LOC113313226, LOC113316743, LOC113313760, LOC113319102, LOC113316742, LOC113318973, LOC113294736, LOC113298657
  Homologues of E2F1 = any of LOC113322765, LOC113310217
  Homologues of RBR1 = any of LOC113271420, LOC113271496
  DP:E2F = complex of Homologues of DP transcription factor, Homologues of E2F1
  Homologues of Phospho-RBR1 = any of phospho-C5167_006801 (LOC113271420), phospho-C5167_006865 (LOC113271496)
  phospho-C5167_006801 (LOC113271420): with phosphorylated residue
  phospho-C5167_006865 (LOC113271496): with phosphorylated residue
  Phospho-CDKA:CycD = complex of CycD, Homologues of Phospho-CDKA-1
  CycD = any of C5167_006405, Homologues of CycD3-2, Homologues of CycD4-1
  Homologues of CycD3-2 = any of LOC113292941, LOC113361501, LOC113289150, LOC113352924
  Homologues of CycD4-1 = any of LOC113296965, LOC113357543, LOC113289432
  Homologues of Phospho-CDKA-1 = any of phospho-C5167_034852 (LOC113299794), phospho-C5167_050824 (LOC113303702)
  phospho-C5167_034852 (LOC113299794): with phosphorylated residue
  phospho-C5167_050824 (LOC113303702): with phosphorylated residue

Genes (sub-pathways included) (63): C5167_003340, C5167_006405, C5167_008863, C5167_012617, C5167_020574, C5167_037719, C5167_042795, LOC113271420, LOC113271481, LOC113271496, LOC113271660, LOC113271796, LOC113274009, LOC113275437, LOC113280878, LOC113286069, LOC113286236, LOC113289150, LOC113289226, LOC113289432, LOC113289883, LOC113289884, LOC113292941, LOC113293238, LOC113294736, LOC113296965, LOC113297979, LOC113298657, LOC113299794, LOC113302626, LOC113303702, LOC113304401, LOC113304687, LOC113308373, LOC113310217, LOC113310389, LOC113310415, LOC113310752, LOC113311552, LOC113313188, LOC113313226, LOC113313760, LOC113313812, LOC113316742, LOC113316743, LOC113318973, LOC113319102, LOC113321116, LOC113321931, LOC113322765, LOC113323170, LOC113330450, LOC113332107, LOC113346708, LOC113352924, LOC113356430, LOC113357347, LOC113357543, LOC113358143, LOC113358165, LOC113359520, LOC113361501, LOC113361995